Organism: Ramularia collo-cygni. Proteins placed by automatic annotation (unreviewed entries).

Sub-pathway: L-homocysteine from S-adenosyl-L-homocysteine
Step 1 of 1: adenosylhomocysteinase (EC 3.13.2.1). Genes: RCC_02396 (A0A2D3UMI8)
  S-adenosyl-L-homocysteine + H2O = L-homocysteine + adenosine [RHEA:21708]

Pathway: L-homocysteine biosynthesis (amino-acid biosynthesis) in Ramularia collo-cygni.
